# Photosynthesis > photophosphorylation > photosystem II > repair and reassembly cycle > assembly factor (LQY1)

Organism: Chenopodium quinoa
Source: MapMan bin assignment (MapMan store resource 546)

Genes assigned to this bin (2):
- aur62036485-ra
- aur62037091-ra

Identifier: 1.1.1.4.9
Parent bin: Photosynthesis > photophosphorylation > photosystem II > repair and reassembly cycle
